Organism: Flavobacterium caseinilyticum. Proteins placed by automatic annotation (unreviewed entries).

Sub-pathway: 1,4-dihydroxy-2-naphthoate from chorismate
Step 2 of 7: 2-succinyl-5-enolpyruvyl-6-hydroxy-3-cyclohexene-1-carboxylic-acid synthase (EC 2.2.1.9). Genes: menD (E0F89_05485, A0A4R5AVD2)
  isochorismate + 2-oxoglutarate + H(+) = 5-enolpyruvoyl-6-hydroxy-2-succinyl-cyclohex-3-ene-1-carboxylate + CO2 [RHEA:25593]
Step 6 of 7: 1,4-dihydroxy-2-naphthoyl-CoA synthase (EC 4.1.3.36). Genes: menB (E0F89_11415, A0A4R5AXS3)
  2-succinylbenzoyl-CoA + H(+) = 1,4-dihydroxy-2-naphthoyl-CoA + H2O [RHEA:26562]

Pathway: 1,4-dihydroxy-2-naphthoate biosynthesis (quinol/quinone metabolism) in Flavobacterium caseinilyticum.
